MapMan bin: Amino acid metabolism > degradation > cysteine > mercaptopyruvate sulfurtransferase
Species: Lotus japonicus
Database: MapMan bin assignment (PLAZA 5.0)
Identifier: 4.2.6.1
Parent bin: Amino acid metabolism > degradation > cysteine

Genes assigned to this bin (1):
- Lj3g0014239
